Pathway: Mycolic acid biosynthesis - Salinicoccus bachuensis
KEGG pathway sbah00074
Organism: Salinicoccus bachuensis (Prokaryotes > Bacteria > Bacilli > Salinicoccus)
Projected from a reference pathway through KEGG orthologs, so not all of it need apply to this organism.
Only part of this genome's gene assignments is listed here.
Class: Metabolism > Lipid metabolism

## Reactions
- Malonyl-CoA + Acyl-carrier protein => Malonyl-[acyl-carrier protein]. Malonyl-CoA + Acyl-carrier protein <=> CoA + Malonyl-[acyl-carrier protein] (R01626, EC 2.3.1.39). Catalysed by [acyl-carrier-protein] S-malonyltransferase: fabD (RQP18_05005).
- Apo-[acyl-carrier protein] => Acyl-carrier protein. CoA + Apo-[acyl-carrier protein] <=> Adenosine 3',5'-bisphosphate + Acyl-carrier protein (R01625, EC 2.7.8.7). Catalysed by holo-[acyl-carrier protein] synthase: acpS (RQP18_10595).
